Pathway: Phosphonate and phosphinate metabolism - Pimephales promelas (fathead minnow)
KEGG pathway pprm00440
Organism: Pimephales promelas (fathead minnow) (Eukaryotes > Animals > Fishes > Cypriniformes)
Genes are placed on KEGG's reference pathway by orthology. The organism may not use every step.
Class: Metabolism > Metabolism of other amino acids

[Reactions]
* 2-Aminoethylphosphonate => CMP-2-aminoethylphosphonate. CTP + 2-Aminoethylphosphonate <=> Diphosphate + CMP-2-aminoethylphosphonate (R04247, EC 2.7.7.14). Catalysed by ethanolamine-phosphate cytidylyltransferase: 120465231, pcyt2 (120486508).
* CMP-2-aminoethylphosphonate => Diacylglyceryl-2-aminoethylphosphonate. CMP-2-aminoethylphosphonate + 1,2-Diacyl-sn-glycerol <=> CMP + Diacylglyceryl-2-aminoethylphosphonate (R04920, EC 2.7.8.1). Catalysed by ethanolaminephosphotransferase: selenoi (120484490); choline/ethanolamine phosphotransferase: cept1a (120474267), cept1b (120486540).
* N-Trimethyl-2-aminoethylphosphonate => CMP-N-trimethyl-2-aminoethylphosphonate. CTP + N-Trimethyl-2-aminoethylphosphonate <=> Diphosphate + CMP-N-trimethyl-2-aminoethylphosphonate (R02590, EC 2.7.7.15). Catalysed by choline-phosphate cytidylyltransferase: pcyt1aa (120482052), pcyt1ba (120488248), pcyt1bb (120494656).
* CMP-N-trimethyl-2-aminoethylphosphonate => Diacylglyceryl-N-trimethyl-2-aminoethylphosphonate. CMP-N-trimethyl-2-aminoethylphosphonate + 1,2-Diacyl-sn-glycerol <=> CMP + Diacylglyceryl-N-trimethyl-2-aminoethylphosphonate (R04922, EC 2.7.8.2). Catalysed by diacylglycerol cholinephosphotransferase: chpt1 (120477027); choline/ethanolamine phosphotransferase: cept1a, cept1b.
